Amino acids and related molecules in Amycolatopsis saalfeldensis DSM 44993
Subsystem of EMBL GEMs Amycolatopsis saalfeldensis DSM 44993, a genome-scale metabolic model of Amycolatopsis saalfeldensis DSM 44993. It holds 11 reactions and 9 genes.
The model file names no subsystems; reactions are grouped by the subsystem or pathway that their identifiers have in BiGG, VMH, KEGG or MetaCyc, so a group may be only a fragment of its pathway.

1. Arginase (ARGN_1), EC 3.5.3.1
   L-Arginine + H2O => Urea + L Ornithine  (cytosol)
   Genes: WP_091623293.1

2. Ornithine transaminase (ORNTA_1), EC 2.6.1.13
   2-Oxoglutarate + L Ornithine => L-Glutamate + L-Glutamate 5-semialdehyde  (cytosol)
   Genes: WP_091618691.1

3. D alanyl aminopeptidase (DAAOP), EC 3.4.13.22
   D-Alanyl-D-alanine + H2O => 2 D-Alanine  (extracellular space)
   Genes: WP_091613861.1

4. Dihydroxy acid dehydratase  2 3 dihydroxy 3 methylpentanoate (DHAD3)
   (R)-2,3-Dihydroxy-3-methylpentanoate => H2O + R 2 Oxo 3 methylpentanoate  (cytosol)
   Genes: WP_091626857.1

5. Isoleucine dehydrogenase (ILEDHr), EC 1.4.1.20, 1.4.1.9
   H2O + L-Isoleucine + NAD+ <=> H+ + NADH + Ammonium + R 2 Oxo 3 methylpentanoate  (cytosol)
   Genes: WP_091626581.1

6. Gamma glutamyltransferase (GGTAe2), EC 3.4.19, 3.4.19.13
   Reduced glutathione + H2O <=> Cys-Gly + L-Glutamate  (extracellular space)
   Genes: WP_091623189.1

7. Imidazolonepropionase (IZPN_1), EC 3.5.2, 3.5.2.7
   H2O + 4-Imidazolone-5-propanoate => N-Formimidoyl-L-glutamate  (cytosol)
   Genes: WP_091620439.1

8. 5 deoxyribos 5 ylhomocysteinase (RHCYS), EC 4.4.1.21
   H2O + S-Ribosyl-L-homocysteine => L-Homocysteine + D-Ribose  (cytosol)

9. Tryptophanase  L cysteine (TRPAS1), EC 4.4.1.1, 4.4.1.28, 4.4.1.8
   L-Cysteine + H2O => H+ + Hydrogen sulfide + Ammonium + Pyruvate  (cytosol)
   Genes: WP_091613338.1

10. L methionine R oxide reductase  trdrd (METSR_R1)
   Reduced thioredoxin + L methionine R oxide => H2O + L-Methionine + Oxidized thioredoxin  (cytosol)
   Genes: WP_091615555.1

11. L methionine R oxide  H2O2 (METSR_R2)
   Hydrogen peroxide + L-Methionine => H2O + L methionine R oxide  (cytosol)
   Genes: WP_091615555.1